Chromatin organisation > histone chaperone activities
Cyanidioschyzon merolae, MapMan bin assignment (Mercator4 X4, Ensembl Plants 39)

Identifier: 12.2
Parent bin: Chromatin organisation
Child terms with annotated genes: Chromatin organisation > histone chaperone activities > CAF1 histone chaperone complex (3); Chromatin organisation > histone chaperone activities > FACT histone chaperone complex (2); Chromatin organisation > histone chaperone activities > ASF1-type histone chaperone (1); Chromatin organisation > histone chaperone activities > HIRA-type histone chaperone (1); Chromatin organisation > histone chaperone activities > NASP-type histone chaperone (1)

Chromatin organisation > histone chaperone activities > CAF1 histone chaperone complex (3):
- CYME_CMP030C (probable chromatin assembly factor 1 subunit B)
- CYME_CMQ367C (similar to nucleosome/chromatin assembly factor C)
- CYME_CMT515C (chromatin assembly factor 1 55 kDa subunit)

Chromatin organisation > histone chaperone activities > FACT histone chaperone complex (2):
- CYME_CMS358C (chromatin-specific transcription elongation factor)
- CYME_CMS034C (probable structure specific recognition protein, recombination signal sequence recognition protein, chromatin-specific transcription elongation factor)

Chromatin organisation > histone chaperone activities > ASF1-type histone chaperone (1):
- CYME_CMG143C (similar to anti-silencing factor)

Chromatin organisation > histone chaperone activities > HIRA-type histone chaperone (1):
- CYME_CMP310C (probable WD repeat domain protein)

Chromatin organisation > histone chaperone activities > NASP-type histone chaperone (1):
- CYME_CMA034C (hypothetical protein)
